Organism: Verruconis gallopava. Proteins placed by automatic annotation (unreviewed entries).

Member: adenylyl-sulfate kinase (EC 2.7.1.25); sulfate adenylyltransferase (EC 2.7.7.4). Genes: MET3 (PV09_04899, A0A0D1YTV7)
  adenosine 5'-phosphosulfate + ATP = 3'-phosphoadenylyl sulfate + ADP + H(+) [RHEA:24152]
  sulfate + ATP + H(+) = adenosine 5'-phosphosulfate + diphosphate [RHEA:18133]

Pathway: sulfate assimilation (sulfur metabolism) in Verruconis gallopava.
